Organism: Yersinia pestis CO92
Source: YPES214092Cyc 21.5 (computationally predicted pathway/genome database)

Steps:
1. GDP + a reduced thioredoxin => dGDP + an oxidized thioredoxin + H2O (EC 1.17.4.1)
   enzyme: ribonucleotide-diphosphate reductase subunit beta, encoded by nrdB (YPO1213), nrdF (YPO2648)
   enzyme: ribonucleotide-diphosphate reductase subunit alpha, encoded by nrdE (YPO2649), nrdA (YPO1214)
2. dGDP + ATP => dGTP + ADP (EC 2.7.4.6)
   enzyme: nucleoside diphosphate kinase, encoded by ndk (YPO2883)

Genes (5): nrdB, nrdF, nrdE, nrdA, ndk

Pathway name: guanosine deoxyribonucleotides de novo biosynthesis I

Identifier: PWY-7226
Pathway class: Guanosine Deoxyribonucleotides De Novo Biosynthesis
Part of: superpathway of purine nucleotides de novo biosynthesis I; superpathway of guanosine nucleotides de novo biosynthesis I
Linked pathways: GDP -> guanosine ribonucleotides de novo biosynthesis
Evidence: computational
